# Arginine and proline metabolism - Caldibacillus thermoamylovorans
KEGG pathway bthv00330
Organism: Caldibacillus thermoamylovorans (Prokaryotes > Bacteria > Bacilli > Caldibacillus)
Derived from the reference map by orthology, which does not show that the pathway is active here.
Class: Metabolism > Amino acid metabolism

## Polyamine biosynthesis, arginine => agmatine => putrescine => spermidine (module M00133, complete in this genome)
Step 1: L-Arginine => Agmatine. L-Arginine <=> Agmatine + CO2 (R00566, EC 4.1.1.19). Catalysed by arginine decarboxylase: CQJ30_10185.
Step 2: Agmatine => Putrescine. Agmatine + H2O <=> Putrescine + Urea (R01157, EC 3.5.3.11). Catalysed by agmatinase: speB (CQJ30_10175).
Step 3: New starting compound: S-Adenosyl-L-methionine => S-Adenosylmethioninamine. S-Adenosyl-L-methionine + H+ <=> S-Adenosylmethioninamine + CO2 (R00178, EC 4.1.1.50). Catalysed by S-adenosylmethionine decarboxylase: CQJ30_13470.
Step 4: S-Adenosylmethioninamine + Putrescine => Spermidine. S-Adenosylmethioninamine + Putrescine <=> 5'-Methylthioadenosine + Spermidine (R01920, EC 2.5.1.16). Catalysed by spermidine synthase: CQJ30_18405.

## Proline metabolism (module M00972, complete in this genome)
Step 1: L-Ornithine <=> L-Glutamate 5-semialdehyde. L-Ornithine + 2-Oxoglutarate <=> L-Glutamate 5-semialdehyde + L-Glutamate (R00667, EC 2.6.1.13). Catalysed by ornithine--oxo-acid transaminase: CQJ30_14745.
Step 2: L-Glutamate 5-semialdehyde <=> (S)-1-Pyrroline-5-carboxylate. L-Glutamate 5-semialdehyde <=> (S)-1-Pyrroline-5-carboxylate + H2O (R03314). Non-enzymatic.
Step 3: (S)-1-Pyrroline-5-carboxylate <=> L-Proline. L-Proline + NAD+ <=> (S)-1-Pyrroline-5-carboxylate + NADH + H+ (R01248, EC 1.5.1.2). Catalysed by pyrroline-5-carboxylate reductase: CQJ30_16530. Alternatively: L-Proline + NADP+ <=> (S)-1-Pyrroline-5-carboxylate + NADPH + H+ (R01251, EC 1.5.1.2). Catalysed by pyrroline-5-carboxylate reductase: CQJ30_16530.
Step 4: L-Proline => (S)-1-Pyrroline-5-carboxylate. L-Proline + Quinone <=> (S)-1-Pyrroline-5-carboxylate + Hydroquinone (R01253, EC 1.5.5.2). Catalysed by proline dehydrogenase: CQJ30_17050.

## Proline biosynthesis, glutamate => proline (module M00015, complete in this genome)
Step 1: L-Glutamate => L-Glutamyl 5-phosphate. ATP + L-Glutamate <=> ADP + L-Glutamyl 5-phosphate (R00239, EC 2.7.2.11). Catalysed by glutamate 5-kinase: CQJ30_07000.
Step 2: L-Glutamyl 5-phosphate => L-Glutamate 5-semialdehyde. L-Glutamate 5-semialdehyde + Orthophosphate + NADP+ <=> L-Glutamyl 5-phosphate + NADPH + H+ (R03313, EC 1.2.1.41). Catalysed by glutamate-5-semialdehyde dehydrogenase: CQJ30_07005.
Step 3: L-Glutamate 5-semialdehyde <=> (S)-1-Pyrroline-5-carboxylate. L-Glutamate 5-semialdehyde <=> (S)-1-Pyrroline-5-carboxylate + H2O (R03314). Non-enzymatic.
Step 4: (S)-1-Pyrroline-5-carboxylate <=> L-Proline. Reaction R01251 (CQJ30_16530), as in step 3 of module M00972.

## Further reactions
  N4-Acetylaminobutanal => 4-Acetamidobutanoate. N4-Acetylaminobutanal + NAD+ + H2O <=> 4-Acetamidobutanoate + NADH + H+ (R05050, EC 1.2.1.3). Catalysed by aldehyde dehydrogenase (NAD+): CQJ30_07265, CQJ30_06900.
  L-Glutamate 5-semialdehyde => L-Glutamate. L-Glutamate 5-semialdehyde + NADP+ + H2O <=> L-Glutamate + NADPH + H+ (R13148, EC 1.2.1.88). Catalysed by 1-pyrroline-5-carboxylate dehydrogenase: pruA (CQJ30_17045).
  L-Arginine => L-Ornithine. L-Arginine + H2O <=> L-Ornithine + Urea (R00551, EC 3.5.3.1). Catalysed by arginase: rocF (CQJ30_01405).
  4-Guanidinobutanamide => 4-Guanidinobutanoate. 4-Guanidinobutanamide + H2O <=> 4-Guanidinobutanoate + Ammonia (R03180, EC 3.5.1.4). Catalysed by amidase: CQJ30_12310, CQJ30_05955.
  4-Aminobutyraldehyde => 4-Aminobutanoate. 4-Aminobutyraldehyde + NADP+ + H2O <=> 4-Aminobutanoate + NADPH + H+ (R01986, EC 1.2.1.3). Catalysed by aldehyde dehydrogenase (NAD+): CQJ30_07265, CQJ30_06900.
  4-Aminobutyraldehyde => 4-Aminobutanoate. 4-Aminobutyraldehyde + NAD+ + H2O <=> 4-Aminobutanoate + NADH + H+ (R02549, EC 1.2.1.3). Catalysed by aldehyde dehydrogenase (NAD+): CQJ30_07265, CQJ30_06900.
  Agmatine => N1-[(S)-3-amino-3-carboxypropyl]agmatine. N1-[(S)-3-amino-3-carboxypropyl]agmatine + NADP+ + H2O <=> Agmatine + L-Aspartate 4-semialdehyde + NADPH + H+ (R13291, EC 1.5.1.55). Catalysed by carboxyaminopropylagmatine dehydrogenase: CQJ30_18785.
  N1-[(S)-3-amino-3-carboxypropyl]agmatine => N1-(3-Aminopropyl)agmatine. N1-[(S)-3-amino-3-carboxypropyl]agmatine <=> N1-(3-Aminopropyl)agmatine + CO2 (R13284, EC 4.1.1.127). Catalysed by carboxyaminopropylagmatine decarboxylase: nspC (CQJ30_18790).
  L-Glutamate 5-semialdehyde => L-Glutamate. L-Glutamate 5-semialdehyde + NAD+ + H2O <=> L-Glutamate + NADH + H+ (R00245, EC 1.2.1.88). Catalysed by 1-pyrroline-5-carboxylate dehydrogenase: pruA.
  (S)-1-Pyrroline-5-carboxylate => L-Glutamate. (S)-1-Pyrroline-5-carboxylate + NAD+ + 2 H2O <=> L-Glutamate + NADH + H+ (R00707, EC 1.2.1.88). Catalysed by 1-pyrroline-5-carboxylate dehydrogenase: pruA.
  L-1-Pyrroline-3-hydroxy-5-carboxylate => Hydroxyproline. Hydroxyproline + NAD+ <=> L-1-Pyrroline-3-hydroxy-5-carboxylate + NADH + H+ (R03291, EC 1.5.1.2). Catalysed by pyrroline-5-carboxylate reductase: CQJ30_16530.
  L-1-Pyrroline-3-hydroxy-5-carboxylate => Hydroxyproline. Hydroxyproline + NADP+ <=> L-1-Pyrroline-3-hydroxy-5-carboxylate + NADPH + H+ (R03293, EC 1.5.1.2). Catalysed by pyrroline-5-carboxylate reductase: CQJ30_16530.
  L-4-Hydroxyglutamate semialdehyde => L-erythro-4-Hydroxyglutamate. L-erythro-4-Hydroxyglutamate + NADH + H+ <=> L-4-Hydroxyglutamate semialdehyde + NAD+ + H2O (R05051, EC 1.2.1.88). Catalysed by 1-pyrroline-5-carboxylate dehydrogenase: pruA.
  L-erythro-4-Hydroxyglutamate => (4R)-4-Hydroxy-2-oxoglutarate. L-erythro-4-Hydroxyglutamate + 2-Oxoglutarate <=> (4R)-4-Hydroxy-2-oxoglutarate + L-Glutamate (R05052, EC 2.6.1.1). Catalysed by aspartate aminotransferase: CQJ30_11220.
  L-erythro-4-Hydroxyglutamate => (4R)-4-Hydroxy-2-oxoglutarate. D-Aspartate + (4R)-4-Hydroxy-2-oxoglutarate <=> Oxaloacetate + L-erythro-4-Hydroxyglutamate (R05053, EC 2.6.1.21). Catalysed by D-alanine transaminase: dat (CQJ30_14125).
  L-1-Pyrroline-3-hydroxy-5-carboxylate => L-erythro-4-Hydroxyglutamate. L-1-Pyrroline-3-hydroxy-5-carboxylate + NAD+ + 2 H2O <=> L-erythro-4-Hydroxyglutamate + NADH + H+ (R04444, EC 1.2.1.88). Catalysed by 1-pyrroline-5-carboxylate dehydrogenase: pruA.
  L-1-Pyrroline-3-hydroxy-5-carboxylate => L-erythro-4-Hydroxyglutamate. L-1-Pyrroline-3-hydroxy-5-carboxylate + NADP+ + 2 H2O <=> L-erythro-4-Hydroxyglutamate + NADPH + H+ (R04445, EC 1.2.1.88). Catalysed by 1-pyrroline-5-carboxylate dehydrogenase: pruA.

## Modules complete in this genome
  Polyamine biosynthesis, arginine => agmatine => putrescine => spermidine (M00133)
  Proline biosynthesis, glutamate => proline (M00015)
  Proline degradation, proline => glutamate (M00970)
  Proline metabolism (M00972)
